IMP biosynthesis via de novo pathway in Marine Group I thaumarchaeote SCGC AAA799-P11

Class: Purine metabolism. Proteins placed by automatic annotation (unreviewed entries).

Sub-pathway: 5-amino-1-(5-phospho-D-ribosyl)imidazole from N(2)-formyl-N(1)-(5-phospho-D-ribosyl)glycinamide
Step 1 of 2: phosphoribosylformylglycinamidine synthase (EC 6.3.5.3). Genes: purL (AAA799P11_01179, A0A087RXQ3), purS (AAA799P11_01182, A0A087RXQ6)
  N(2)-formyl-N(1)-(5-phospho-beta-D-ribosyl)glycinamide + L-glutamine + ATP + H2O = 2-formamido-N(1)-(5-O-phospho-beta-D-ribosyl)acetamidine + L-glutamate + ADP + phosphate + H(+) [RHEA:17129]
Step 1 of 2: phosphoribosylformylglycinamidine synthase (EC 6.3.5.3); glutaminase (EC 3.5.1.2). Genes: purQ (AAA799P11_01180, A0A087RXQ4)
  N(2)-formyl-N(1)-(5-phospho-beta-D-ribosyl)glycinamide + L-glutamine + ATP + H2O = 2-formamido-N(1)-(5-O-phospho-beta-D-ribosyl)acetamidine + L-glutamate + ADP + phosphate + H(+) [RHEA:17129]
  L-glutamine + H2O = L-glutamate + NH4(+) [RHEA:15889]
Step 2 of 2: phosphoribosylformylglycinamidine cyclo-ligase (EC 6.3.3.1). Genes: purM (AAA799P11_01091, A0A087RY24)
  2-formamido-N(1)-(5-O-phospho-beta-D-ribosyl)acetamidine + ATP = 5-amino-1-(5-phospho-beta-D-ribosyl)imidazole + ADP + phosphate + H(+) [RHEA:23032]

Sub-pathway: 5-amino-1-(5-phospho-D-ribosyl)imidazole-4-carboxylate from 5-amino-1-(5-phospho-D-ribosyl)imidazole (N5-CAIR route)
Step 1 of 2: 5-(carboxyamino)imidazole ribonucleotide synthase (EC 6.3.4.18). Genes: purK (AAA799P11_00300, A0A087S2P2)
  5-amino-1-(5-phospho-beta-D-ribosyl)imidazole + hydrogencarbonate + ATP = 5-carboxyamino-1-(5-phospho-D-ribosyl)imidazole + ADP + phosphate + 2 H(+) [RHEA:19317]
Step 2 of 2: 5-(carboxyamino)imidazole ribonucleotide mutase (EC 5.4.99.18). Genes: purE (AAA799P11_00313, A0A087S2Q4)
  5-carboxyamino-1-(5-phospho-D-ribosyl)imidazole + H(+) = 5-amino-1-(5-phospho-D-ribosyl)imidazole-4-carboxylate [RHEA:13193]

Sub-pathway: 5-amino-1-(5-phospho-D-ribosyl)imidazole-4-carboxamide from 5-amino-1-(5-phospho-D-ribosyl)imidazole-4-carboxylate
Step 1 of 2: phosphoribosylaminoimidazolesuccinocarboxamide synthase (EC 6.3.2.6). Genes: purC (AAA799P11_01175, A0A087RXP9)
  5-amino-1-(5-phospho-D-ribosyl)imidazole-4-carboxylate + L-aspartate + ATP = (2S)-2-[5-amino-1-(5-phospho-beta-D-ribosyl)imidazole-4-carboxamido]succinate + ADP + phosphate + 2 H(+) [RHEA:22628]

Sub-pathway: 5-formamido-1-(5-phospho-D-ribosyl)imidazole-4-carboxamide from 5-amino-1-(5-phospho-D-ribosyl)imidazole-4-carboxamide (formate route)
Step 1 of 1: formate--phosphoribosylaminoimidazolecarboxamide ligase (EC 6.3.4.23). Genes: purP (AAA799P11_00363, A0A087S2U9)
  5-amino-1-(5-phospho-beta-D-ribosyl)imidazole-4-carboxamide + formate + ATP = 5-formamido-1-(5-phospho-D-ribosyl)imidazole-4-carboxamide + ADP + phosphate [RHEA:24836]

Sub-pathway: N(1)-(5-phospho-D-ribosyl)glycinamide from 5-phospho-alpha-D-ribose 1-diphosphate
Step 1 of 2: amidophosphoribosyltransferase (EC 2.4.2.14). Genes: purF (AAA799P11_01178, A0A087RXQ2)
  5-phospho-beta-D-ribosylamine + L-glutamate + diphosphate = 5-phospho-alpha-D-ribose 1-diphosphate + L-glutamine + H2O [RHEA:14905]
